Protein modification > lipidation > Cys-linked S-acylation > protein S-acyltransferase
Lotus japonicus, MapMan bin assignment (PLAZA 5.0)

Identifier: 18.3.3.1
Parent bin: Protein modification > lipidation > Cys-linked S-acylation

Genes assigned to this bin (2):
- Lj4g0021525
- Lj4g0015598
